Nicotinate and nicotinamide metabolism in Cryptococcus neoformans
Subsystem of Cryptococcus neoformans var. grubii H99 (sysyboom/iCNG99), a genome-scale metabolic model of Cryptococcus neoformans. It holds 37 reactions and 20 genes.

reaction | equation | compartment | EC | gene rule | PMID
R00713_c: succinate-semialdehyde:NAD+ oxidoreductase | Succinate semialdehyde + NAD+ + H2O => Succinate + NADH + 2 H+ | cytoplasm | 1.2.1.16, 1.2.1.24 | CNAG_04467 or CNAG_01027 | -
R00714_c: succinate-semialdehyde:NADP+ oxidoreductase | Succinate semialdehyde + NADP+ + H2O => Succinate + NADPH + 2 H+ | cytoplasm | 1.2.1.16, 1.2.1.79 | CNAG_04467 or CNAG_01027 | -
R00713_m: succinate-semialdehyde:NAD+ oxidoreductase | Succinate semialdehyde + NAD+ + H2O => Succinate + NADH + 2 H+ | mitochondria | 1.2.1.16, 1.2.1.24 | CNAG_04467 or CNAG_01027 | -
R00714_m: succinate-semialdehyde:NADP+ oxidoreductase | Succinate semialdehyde + NADP+ + H2O => Succinate + NADPH + 2 H+ | mitochondria | 1.2.1.16, 1.2.1.79 | CNAG_04467 or CNAG_01027 | -
R02324_m: ATP:N-ribosylnicotinamide 5'-phosphotransferase | Nicotinamide-beta-riboside + ATP => Nicotinamide D-ribonucleotide + H+ + ADP | mitochondria | 2.7.1.22 | CNAG_04437 | -
R03347_m: ATP:beta-D-ribosylnicotinate 5-phosphotransferase | Nicotinate D-ribonucleoside + ATP => Nicotinate D-ribonucleotide + H+ + ADP | mitochondria | 2.7.1.173 | CNAG_04437 | -
R00104_c: ATP:NAD+ 2'-phosphotransferase | NAD+ + ATP => NADP+ + H+ + ADP | cytoplasm | 2.7.1.23 | CNAG_04316 or CNAG_04314 | -
R00104_m: ATP:NAD+ 2'-phosphotransferase | NAD+ + ATP => NADP+ + H+ + ADP | mitochondria | 2.7.1.23 | CNAG_04316 or CNAG_04314 | -
R00104_n: ATP:NAD+ 2'-phosphotransferase | NAD+ + ATP => NADP+ + H+ + ADP | nucleus | 2.7.1.23 | CNAG_04316 or CNAG_04314 | -
R10633_c | NAD+ + Histone N6-acetyl-L-lysine + H2O => O-Acetyl-ADP-ribose + Nicotinamide + Histone-L-lysine + H+ | cytoplasm | 2.3.1.286 | CNAG_03170 or CNAG_00343 or CNAG_07712 or CNAG_04866 | -
R01268_c: Nicotinamide amidohydrolase | Nicotinamide + H2O + H+ => Nicotinate + Ammonia | cytoplasm | 3.5.1.19 | CNAG_00800 | -
R01724_c: 5-phospho-alpha-D-ribose 1-diphosphate:nicotinate ligase (ADP, diphosphate-forming) | Nicotinate + H2O + ATP + 5-Phospho-alpha-D-ribose 1-diphosphate => Orthophosphate + Nicotinate D-ribonucleotide + Diphosphate + ADP | cytoplasm | 6.3.4.21 | CNAG_05120 | -
R03346_c: nicotinate D-ribonucleotide phosphohydrolase | Nicotinate D-ribonucleotide + H2O => Orthophosphate + Nicotinate D-ribonucleoside | cytoplasm | 3.1.3.5, 3.1.3.- | CNAG_06617 | -
R03347_c: ATP:beta-D-ribosylnicotinate 5-phosphotransferase | Nicotinate D-ribonucleoside + ATP => Nicotinate D-ribonucleotide + H+ + ADP | cytoplasm | 2.7.1.173 | CNAG_04437 | -
R03005_c: ATP:nicotinamide-nucleotide adenylyltransferase | Nicotinate D-ribonucleotide + ATP => Diphosphate + Deamino-NAD+ | cytoplasm | 2.7.7.1, 2.7.7.18 | CNAG_02425 or CNAG_07694 | -
R03004_c: Deamino-NAD+ nucleotidohydrolase | H2O + Deamino-NAD+ => Nicotinate D-ribonucleotide + 2 H+ + AMP | cytoplasm | 3.6.1.9, 3.6.1.22 | CNAG_03078 or CNAG_03396 or CNAG_00316 | -
R00257_c: Deamido-NAD+:L-glutamine amido-ligase (AMP-forming) | L-Glutamine + H2O + Deamino-NAD+ + ATP => NAD+ + L-Glutamate + 2 H+ + Diphosphate + AMP | cytoplasm | 6.3.5.1 | CNAG_01912 | -
R10046_c: nicotinate D-ribonucleoside ribohydrolase | Nicotinate D-ribonucleoside + H2O => Nicotinate + H+ + D-Ribose | cytoplasm | 3.2.2.3 | CNAG_02078 | -
R10634_c | Protein N6-acetyl-L-lysine + NAD+ + H2O => Protein lysine + O-Acetyl-ADP-ribose + Nicotinamide + H+ | cytoplasm | 2.3.1.286 | CNAG_03170 or CNAG_00343 or CNAG_07712 or CNAG_04866 | -
R10633_m | NAD+ + Histone N6-acetyl-L-lysine + H2O => O-Acetyl-ADP-ribose + Nicotinamide + Histone-L-lysine + H+ | mitochondria | 2.3.1.286 | CNAG_03170 or CNAG_00343 or CNAG_07712 or CNAG_04866 | -
R10634_m | Protein N6-acetyl-L-lysine + NAD+ + H2O => Protein lysine + O-Acetyl-ADP-ribose + Nicotinamide + H+ | mitochondria | 2.3.1.286 | CNAG_03170 or CNAG_00343 or CNAG_07712 or CNAG_04866 | -
R10633_n | NAD+ + Histone N6-acetyl-L-lysine + H2O => O-Acetyl-ADP-ribose + Nicotinamide + Histone-L-lysine + H+ | nucleus | 2.3.1.286 | CNAG_03170 or CNAG_00343 or CNAG_07712 or CNAG_04866 | -
R10634_n | Protein N6-acetyl-L-lysine + NAD+ + H2O => Protein lysine + O-Acetyl-ADP-ribose + Nicotinamide + H+ | nucleus | 2.3.1.286 | CNAG_03170 or CNAG_00343 or CNAG_07712 or CNAG_04866 | -
R00103_c: NAD+ phosphohydrolase | NAD+ + H2O => Nicotinamide D-ribonucleotide + 2 H+ + AMP | cytoplasm | 3.6.1.9, 3.6.1.22 | CNAG_03078 or CNAG_03396 or CNAG_00316 | -
R02323_c: nicotinamide ribonucleotide phosphohydrolase | Nicotinamide D-ribonucleotide + H2O => Orthophosphate + Nicotinamide-beta-riboside | cytoplasm | 3.1.3.5, 3.1.3.- | CNAG_06617 | -
R02324_c: ATP:N-ribosylnicotinamide 5'-phosphotransferase | Nicotinamide-beta-riboside + ATP => Nicotinamide D-ribonucleotide + H+ + ADP | cytoplasm | 2.7.1.22 | CNAG_04437 | -
R00137_c: ATP:nicotinamide-nucleotide adenylyltransferase | Nicotinamide D-ribonucleotide + ATP => NAD+ + Diphosphate | cytoplasm | 2.7.7.1, 2.7.7.18 | CNAG_02425 or CNAG_07694 | -
R01273_c: N-ribosylnicotinamide ribohydrolase | Nicotinamide-beta-riboside + H2O => Nicotinamide + H+ + D-Ribose | cytoplasm | 3.2.2.3 | CNAG_02078 | -
R00103_n: NAD+ phosphohydrolase | NAD+ + H2O => Nicotinamide D-ribonucleotide + 2 H+ + AMP | nucleus | 3.6.1.9, 3.6.1.22 | CNAG_03078 or CNAG_03396 or CNAG_00316 | -
R03004_n: Deamino-NAD+ nucleotidohydrolase | H2O + Deamino-NAD+ => Nicotinate D-ribonucleotide + 2 H+ + AMP | nucleus | 3.6.1.9, 3.6.1.22 | CNAG_03078 or CNAG_03396 or CNAG_00316 | -
R00103_p: NAD+ phosphohydrolase | NAD+ + H2O => Nicotinamide D-ribonucleotide + 2 H+ + AMP | peroxisome | 3.6.1.9, 3.6.1.22 | CNAG_03078 or CNAG_03396 or CNAG_00316 | -
R03004_p: Deamino-NAD+ nucleotidohydrolase | H2O + Deamino-NAD+ => Nicotinate D-ribonucleotide + 2 H+ + AMP | peroxisome | 3.6.1.9, 3.6.1.22 | CNAG_03078 or CNAG_03396 or CNAG_00316 | -
R03348_c: Nicotinate-nucleotide:pyrophosphate phosphoribosyltransferase (carboxylating) | Quinolinate + 2 H+ + 5-Phospho-alpha-D-ribose 1-diphosphate => Nicotinate D-ribonucleotide + Diphosphate + CO2 | cytoplasm | 2.4.2.19 | CNAG_02779 | -
R07947_c: rxn07737 | 2,6-Dihydroxypseudooxynicotine => H2O + 2,6-Dihydroxy-N-methylmyosmine | cytoplasm | - | - | -
R07948_c: rxn12015 | 2 Oxygen + 2 2,3,6-Trihydroxypyridine => 2 Hydrogen peroxide + 2 H+ + Blue pigment | cytoplasm | - | - | -
R11049_c | H2O + 5-(N-Methyl-4,5-dihydro-1H-pyrrol-2-yl)pyridin-2-ol => 6-Hydroxypseudooxynicotine | cytoplasm | 1.5.3.5, 1.5.3.6 | - | -
R11176_c | N-Methylmyosmine + H2O => Pseudooxynicotine | cytoplasm | - | - | -